Biotin biosynthesis in Phenylobacterium haematophilum

Class: Cofactor biosynthesis. Proteins placed by automatic annotation (unreviewed entries).

Sub-pathway: 7,8-diaminononanoate from 8-amino-7-oxononanoate (SAM route)
Step 1 of 1: adenosylmethionine--8-amino-7-oxononanoate transaminase (EC 2.6.1.62). Genes: bioA (GGQ61_002114, A0A840A246)
  (8S)-8-amino-7-oxononanoate + S-adenosyl-L-methionine = S-adenosyl-4-methylsulfanyl-2-oxobutanoate + (7R,8S)-7,8-diammoniononanoate [RHEA:16861]

Sub-pathway: biotin from 7,8-diaminononanoate
Step 1 of 2: dethiobiotin synthase (EC 6.3.3.3). Genes: bioD (GGQ61_002116, A0A840A0A7)
  (7R,8S)-7,8-diammoniononanoate + CO2 + ATP = (4R,5S)-dethiobiotin + ADP + phosphate + 3 H(+) [RHEA:15805]
Step 2 of 2: biotin synthase (EC 2.8.1.6). Genes: bioB (GGQ61_001230, A0A839ZYR7), bioB (GGQ61_002855, A0A840A3Z5)
  (4R,5S)-dethiobiotin + (sulfur carrier)-SH + 2 reduced [2Fe-2S]-[ferredoxin] + 2 S-adenosyl-L-methionine = (sulfur carrier)-H + biotin + 2 5'-deoxyadenosine + 2 L-methionine + 2 oxidized [2Fe-2S]-[ferredoxin] [RHEA:22060]

Not placed at a step:
Member: 8-amino-7-oxononanoate synthase (EC 2.3.1.47). Genes: GGQ61_002115 (A0A839ZZ19)
  6-carboxyhexanoyl-[ACP] + L-alanine + H(+) = (8S)-8-amino-7-oxononanoate + holo-[ACP] + CO2 [RHEA:42288]
